Organism: Petunia axillaris
Source: MapMan bin assignment (PLAZA 5.0)

Genes assigned to this bin (117):
Peaxi162Scf00549g00014 Peaxi162Scf00268g00143 Peaxi162Scf00052g00084 Peaxi162Scf00032g00233 Peaxi162Scf00597g00412 Peaxi162Scf00753g00012 Peaxi162Scf00381g01014 Peaxi162Scf00912g00112 Peaxi162Scf00371g01022 Peaxi162Scf00158g10012 Peaxi162Scf00188g00423 Peaxi162Scf00469g00087 Peaxi162Scf00207g01622 Peaxi162Scf00304g01347 Peaxi162Scf00246g00812 Peaxi162Scf00267g00510 Peaxi162Scf00052g00052 Peaxi162Scf00541g00115 Peaxi162Scf00009g02530 Peaxi162Scf00231g00013 Peaxi162Scf00003g00057 Peaxi162Scf01394g00001 Peaxi162Scf00045g00731 Peaxi162Scf00362g00430 Peaxi162Scf00449g00214
Peaxi162Scf00963g00029 Peaxi162Scf00369g00812 Peaxi162Scf00020g00221 Peaxi162Scf00231g00116 Peaxi162Scf00610g00015 Peaxi162Scf00317g00022 Peaxi162Scf00700g00332 Peaxi162Scf00404g00218 Peaxi162Scf00180g00029 Peaxi162Scf00597g00053 Peaxi162Scf00076g00331 Peaxi162Scf00001g04121 Peaxi162Scf00290g00084 Peaxi162Scf00451g00012 Peaxi162Scf00052g00713 Peaxi162Scf00597g00511 Peaxi162Scf00020g00236 Peaxi162Scf00359g00116 Peaxi162Scf01070g00125 Peaxi162Scf00485g00132 Peaxi162Scf00039g00131 Peaxi162Scf00646g00004 Peaxi162Scf00914g00315 Peaxi162Scf00336g00062 Peaxi162Scf00613g00031
Peaxi162Scf00009g02613 Peaxi162Scf00066g01516 Peaxi162Scf00003g03511 Peaxi162Scf00469g00073 Peaxi162Scf00583g00119 Peaxi162Scf00231g00028 Peaxi162Scf00295g01133 Peaxi162Scf00152g00641 Peaxi162Scf00004g04217 Peaxi162Scf00130g00520 Peaxi162Scf00465g00113 Peaxi162Scf00231g00224 Peaxi162Scf01087g00015 Peaxi162Scf00083g00012 Peaxi162Scf00048g00184 Peaxi162Scf00048g01819 Peaxi162Scf00255g01121 Peaxi162Scf00290g00102 Peaxi162Scf00001g00418 Peaxi162Scf00698g00004 Peaxi162Scf00038g00024 Peaxi162Scf00421g00008 Peaxi162Scf00041g00091 Peaxi162Scf00137g00151 Peaxi162Scf00232g00091
Peaxi162Scf00049g00208 Peaxi162Scf00451g00005 Peaxi162Scf00231g00246 Peaxi162Scf00001g04112 Peaxi162Scf00047g00814 Peaxi162Scf00698g00009 Peaxi162Scf00047g01611 Peaxi162Scf00231g00251 Peaxi162Scf00597g00417 Peaxi162Scf00047g00635 Peaxi162Scf00011g00352 Peaxi162Scf00186g00133 Peaxi162Scf00166g00058 Peaxi162Scf00193g00717 Peaxi162Scf00526g00073 Peaxi162Scf00047g00844 Peaxi162Scf00231g00121 Peaxi162Scf00421g00021 Peaxi162Scf00246g00071 Peaxi162Scf00242g00044 Peaxi162Scf01311g00024 Peaxi162Scf00698g00012 Peaxi162Scf01367g00003 Peaxi162Scf00048g00194 Peaxi162Scf00376g00064
Peaxi162Scf00549g00043 Peaxi162Scf00469g00823 Peaxi162Scf01732g00026 Peaxi162Scf00003g04918 Peaxi162Scf01604g00123 Peaxi162Scf00025g00321 Peaxi162Scf00057g00026 Peaxi162Scf00376g00061 Peaxi162Scf00541g00017 Peaxi162Scf01160g00150 Peaxi162Scf00421g00007 Peaxi162Scf00698g00119 Peaxi162Scf00163g00052 Peaxi162Scf01475g00004 Peaxi162Scf00095g00526 Peaxi162Scf00442g00014 Peaxi162Scf00421g00006

MapMan bin: Protein homeostasis > ubiquitin-proteasome system > ubiquitin-fold protein conjugation > Cullin-based ubiquitylation complexes > SKP1-CUL1-FBX (SCF) E3 ubiquitin ligase complexes > F-BOX substrate adaptor activities > substrate adaptor (FBX)
Identifier: 19.2.2.8.1.4.3
Parent bin: Protein homeostasis > ubiquitin-proteasome system > ubiquitin-fold protein conjugation > Cullin-based ubiquitylation complexes > SKP1-CUL1-FBX (SCF) E3 ubiquitin ligase complexes > F-BOX substrate adaptor activities
